Nucleotide Metabolism in Marinilabilia salmonicolor JCM 21150
Subsystem of EMBL GEMs Marinilabilia salmonicolor JCM 21150, a genome-scale metabolic model of Marinilabilia salmonicolor JCM 21150. It holds 4 reactions and 4 genes.
The model file names no subsystems; reactions are grouped by the subsystem or pathway that their identifiers have in BiGG, VMH, KEGG or MetaCyc, so a group may be only a fragment of its pathway.

1. Adenylate kinase (Inorganic triphosphate) (ADK2), EC 2.7.4.3
   AMP + Inorganic triphosphate <=> ADP + Diphosphate  (cytosol)
   Genes: WP_010662109.1

2. CMP deaminase (CMPDAi), EC 3.5.4.12
   CMP + H+ + H2O => Ammonium + UMP  (cytosol)
   Genes: WP_010662345.1

3. CTP synthase  NH3 (CTPS1), EC 6.3.4.2
   ATP + Ammonium + UTP => ADP + CTP + 2 H+ + Phosphate  (cytosol)
   Genes: WP_010663717.1

4. 5-Methylcytosine aminohydrolase (MCSNAH), EC 3.5.4.1
   H+ + H2O + 5-Methylcytosine <=> Ammonium + Thymine  (cytosol)
   Genes: WP_010663131.1

Genes: WP_010662109.1, WP_010662345.1, WP_010663717.1, WP_010663131.1